Organism: Thermovirga lienii DSM 17291, genome GCF_000233775.1 (Synergistota); 10 of 11 orthologous groups of one pathway present.

- MurA, UDP-N-acetylglucosamine enolpyruvyl transferase (COG0766; EC 2.5.1.7): TLIE_RS05425 (WP_014163206.1, 428 aa)
- MurB, UDP-N-acetylmuramate dehydrogenase (COG0812; 1.3.1.98): TLIE_RS05055 (WP_014163132.1, 311 aa)
- MurC, UDP-N-acetylmuramate-alanine ligase (COG0773; EC 6.3.2.8): TLIE_RS05050 (WP_041445770.1, 482 aa)
- MurD, UDP-N-acetylmuramoylalanine-D-glutamate ligase (COG0771; EC 6.3.2.9): TLIE_RS05035 (WP_014163128.1, 457 aa)
- MurE, UDP-N-acetylmuramyl tripeptide synthase (COG0769; EC 6.3.2.13): TLIE_RS05020 (WP_014163125.1, 511 aa)
- MurF, UDP-N-acetylmuramyl pentapeptide synthase (COG0770; EC 6.3.2.10): TLIE_RS05025 (WP_014163126.1, 464 aa)
- Rfe, UDP-N-acetylmuramyl pentapeptide phosphotransferase/UDP-N-acetylglucosamine-1-phosphate transferase (COG0472; EC 2.7.8.13): TLIE_RS05030 (WP_169311599.1, 304 aa), TLIE_RS05435 (WP_169311603.1, 289 aa)
- MurG, UDP-N-acetylglucosamine:LPS N-acetylglucosamine transferase (COG0707; EC 2.4.1.227): TLIE_RS05045 (WP_014163130.1, 369 aa), TLIE_RS09690 (WP_014163999.1, 382 aa)
- DdlA, D-alanine-D-alanine ligase (COG1181; EC 6.3.2.4): TLIE_RS03020 (WP_014162741.1, 319 aa), TLIE_RS06320 (WP_014163368.1, 352 aa), TLIE_RS06325 (WP_169311610.1, 88 aa), TLIE_RS06335 (WP_014163369.1, 280 aa)
- Alr, Alanine racemase (COG0787; EC 5.1.1.1): TLIE_RS06645 (WP_014163430.1, 371 aa)
Not found in this genome: MurI (COG0796)

Pathway or system: Mureine biosynthesis.
